AIR3
Organism: Arabidopsis thaliana
Protein name: Subtilisin-like protease SBT5.3

Receptors in cell-cell communication lists:
AT4G15620: listed by PlantPhoneDB; from STRING
AT4G15630: listed by PlantPhoneDB; from STRING